A KEGG organism pathway
Organism: Sulfurovum indicum (Prokaryotes > Bacteria > Campylobacterota > Sulfurovum)
Derived from the reference map by orthology, which does not show that the pathway is active here.

[Reactions]
L-Aspartate => 4-Phospho-L-aspartate. ATP + L-Aspartate <=> ADP + 4-Phospho-L-aspartate (R00480, EC 2.7.2.4). Catalysed by aspartate kinase: IMZ28_08705.
Sulfate => Adenylyl sulfate. ATP + Sulfate <=> Diphosphate + Adenylyl sulfate (R00529, EC 2.7.7.4). Catalysed by sulfate adenylyltransferase subunit 1: cysN (IMZ28_02375), cysN (IMZ28_07185); sulfate adenylyltransferase subunit 2: cysD (IMZ28_02385), cysD (IMZ28_07190); sulfate adenylyltransferase: IMZ28_08390.
Pyruvate + L-Aspartate 4-semialdehyde => (2S,4S)-4-Hydroxy-2,3,4,5-tetrahydrodipicolinate. L-Aspartate 4-semialdehyde + Pyruvate <=> (2S,4S)-4-Hydroxy-2,3,4,5-tetrahydrodipicolinate + H2O (R10147, EC 4.3.3.7). Catalysed by 4-hydroxy-tetrahydrodipicolinate synthase: IMZ28_07645.
(2S,4S)-4-Hydroxy-2,3,4,5-tetrahydrodipicolinate => 2,3,4,5-Tetrahydrodipicolinate. 2,3,4,5-Tetrahydrodipicolinate + NAD+ + H2O <=> (2S,4S)-4-Hydroxy-2,3,4,5-tetrahydrodipicolinate + NADH + H+ (R04198, EC 1.17.1.8). Catalysed by 4-hydroxy-tetrahydrodipicolinate reductase: IMZ28_09615.
(2S,4S)-4-Hydroxy-2,3,4,5-tetrahydrodipicolinate => 2,3,4,5-Tetrahydrodipicolinate. 2,3,4,5-Tetrahydrodipicolinate + NADP+ + H2O <=> (2S,4S)-4-Hydroxy-2,3,4,5-tetrahydrodipicolinate + NADPH + H+ (R04199, EC 1.17.1.8). Catalysed by 4-hydroxy-tetrahydrodipicolinate reductase: IMZ28_09615.

[Other genes on the map]
IMZ28_03730: aspartate-semialdehyde dehydrogenase [K00133; EC 1.2.1.11]

This pathway is Monobactam biosynthesis - Sulfurovum indicum.
KEGG pathway sinu00261
Class: Metabolism > Biosynthesis of other secondary metabolites
